DTTP biosynthesis in Agromyces cerinus subsp. cerinus

Class: Pyrimidine metabolism. Proteins placed by automatic annotation (unreviewed entries).

Member: thymidylate synthase (EC 2.1.1.45). Genes: thyA (SAMN05443544_2961, A0A1N6H7M8)
  dUMP + (6R)-5,10-methylene-5,6,7,8-tetrahydrofolate = 7,8-dihydrofolate + dTMP [RHEA:12104]
